L-glutamate biosynthesis via GLT pathway in Paecilomyces variotii No. 5

Class: Amino-acid biosynthesis. Proteins placed by automatic annotation (unreviewed entries).

Sub-pathway: L-glutamate from 2-oxoglutarate and L-glutamine (NAD(+) route)
Step 1 of 1: glutamate synthase (NADH) (EC 1.4.1.14). Genes: PVAR5_5982 (V5FYX5)
  2 L-glutamate + NAD(+) = L-glutamine + 2-oxoglutarate + NADH + H(+) [RHEA:13753]
